# RNA processing > messenger ribonucleoparticle (mRNP) export > TREX-2 mRNP trafficking complex > centrin component CEN1/2

Organism: Davidia involucrata
Source: MapMan bin assignment (PLAZA 5.0)

Genes assigned to this bin (1):
- Dinv16573

Identifier: 16.10.2.3
Parent bin: RNA processing > messenger ribonucleoparticle (mRNP) export > TREX-2 mRNP trafficking complex
